Isopentenyl diphosphate biosynthesis via DXP pathway in Intrasporangium calvum DSM 43043

Class: Isoprenoid biosynthesis. Proteins placed by automatic annotation (unreviewed entries).

Sub-pathway: isopentenyl diphosphate from 1-deoxy-D-xylulose 5-phosphate
Step 1 of 6: 1-deoxy-D-xylulose-5-phosphate reductoisomerase (EC 1.1.1.267). Genes: dxr (Intca_2243, E6SEA4)
  2-C-methyl-D-erythritol 4-phosphate + NADP(+) = 1-deoxy-D-xylulose 5-phosphate + NADPH + H(+) [RHEA:13717]
Step 2 of 6: 2-C-methyl-D-erythritol 4-phosphate cytidylyltransferase (EC 2.7.7.60). Genes: ispD (Intca_2926, E6SAW0)
  2-C-methyl-D-erythritol 4-phosphate + CTP + H(+) = 4-CDP-2-C-methyl-D-erythritol + diphosphate [RHEA:13429]
Step 3 of 6: 4-(cytidine 5'-diphospho)-2-C-methyl-D-erythritol kinase (EC 2.7.1.148). Genes: ispE (Intca_0911, E6SC94)
  4-CDP-2-C-methyl-D-erythritol + ATP = 4-CDP-2-C-methyl-D-erythritol 2-phosphate + ADP + H(+) [RHEA:18437]
Step 4 of 6: 2-C-methyl-D-erythritol 2,4-cyclodiphosphate synthase (EC 4.6.1.12). Genes: ispF (Intca_2924, E6SAV8)
  4-CDP-2-C-methyl-D-erythritol 2-phosphate = 2-C-methyl-D-erythritol 2,4-cyclic diphosphate + CMP [RHEA:23864]
Step 5 of 6: (E)-4-hydroxy-3-methylbut-2-enyl-diphosphate synthase (flavodoxin) (EC 1.17.7.3). Genes: ispG (Intca_2241, E6SEA2)
  (2E)-4-hydroxy-3-methylbut-2-enyl diphosphate + oxidized [flavodoxin] + H2O + 2 H(+) = 2-C-methyl-D-erythritol 2,4-cyclic diphosphate + reduced [flavodoxin] [RHEA:43604]
Step 6 of 6: 4-hydroxy-3-methylbut-2-enyl diphosphate reductase (EC 1.17.7.4). Genes: ispH (Intca_2689, E6S916)
  isopentenyl diphosphate + 2 oxidized [2Fe-2S]-[ferredoxin] + H2O = (2E)-4-hydroxy-3-methylbut-2-enyl diphosphate + 2 reduced [2Fe-2S]-[ferredoxin] + 2 H(+) [RHEA:24488]
  dimethylallyl diphosphate + 2 oxidized [2Fe-2S]-[ferredoxin] + H2O = (2E)-4-hydroxy-3-methylbut-2-enyl diphosphate + 2 reduced [2Fe-2S]-[ferredoxin] + 2 H(+) [RHEA:24825]
